A KEGG organism pathway
Organism: Embleya australiensis MST-111070
Derived from the reference map by orthology, which does not show that the pathway is active here.
Only part of this genome's gene assignments is listed here.

Reactions:
- Sulfate <=> Adenylyl sulfate. ATP + Sulfate <=> Diphosphate + Adenylyl sulfate (R00529, EC 2.7.7.4). Catalysed by sulfate adenylyltransferase subunit 2: cysD (ACMXN5_24815).

Name of this pathway: Sulfur metabolism - Embleya australiensis MST-111070
KEGG pathway eaus00920
Class: Metabolism > Energy metabolism

Sulfur is an essential element for life and the metabolism of organic sulfur compounds plays an important role in the global sulfur cycle. Sulfur occurs in various oxidation states ranging from +6 in sulfate to -2 in sulfide (H2S). Sulfate reduction can occur in both an energy consuming assimilatory pathway and an energy producing dissimilatory pathway. The assimilatory pathway, which is found in a wide range of organisms, produces reduced sulfur compounds for the biosynthesis of S-containing amino acids and does not lead to direct excretion of sulfide. In the dissimilatory pathway, which is restricted to obligatory anaerobic bacterial and archaeal lineages, sulfate (or sulfur) is the terminal electron acceptor of the respiratory chain producing large quantities of inorganic sulfide. Both pathways start from the activation of sulfate by reaction with ATP to form adenylyl sulfate (APS). In the assimilatory pathway APS is converted to 3'-phosphoadenylyl sulfate (PAPS) and then reduced to sulfite, and sulfite is further reduced to sulfide by the assimilatory sulfite reductase. In the dissimilatory pathway APS is directly reduced to sulfite, and sulfite is further reduced to sulfide by the dissimilatory sulfite reductase. The capacity for oxidation of sulfur is quite widespread among bacteria and archaea, comprising phototrophs and chemolithoautotrophs. The SOX (sulfur-oxidation) system is a well-known sulfur oxidation pathway and is found in both photosynthetic and non-photosynthetic sulfur-oxidizing bacteria. Green sulfur bacteria and purple sulfur bacteria carry out anoxygenic photosynthesis with reduced sulfur compounds such as sulfide and elemental sulfur, as well as thiosulfate (in some species with the SOX system), as the electron donor for photoautotrophic growth. In some chemolithoautotrophic sulfur oxidizers (such as Thiobacillus denitrificans), it has been suggested that dissimilatory sulfur reduction enzymes operate in the reverse direction, forming a sulfur oxidation pathway from sulfite to APS and then to sulfate.
